methylerythritol phosphate pathway I in Chlorella ohadii
Subsystem of Chlorella Ohadii GEM (fayazsoleymani/c_ohadii_GEM), a genome-scale metabolic model of Chlorella ohadii. It holds 7 reactions and 6 genes.
The model file names no subsystems; reactions are grouped by the subsystem or pathway that their identifiers have in BiGG, VMH, KEGG or MetaCyc, so a group may be only a fragment of its pathway.

1. dimethylallyl-diphosphate:NAD(P)+ oxidoreductase (RXN0-884), EC 1.17.7.4
   (E)-4-hydroxy-3-methylbut-2-en-1-yl diphosphate [cytoplasm] + 2 H+ [cytoplasm] + 2 Reduced-ferredoxins [cytoplasm] + 3.35606e-05 prot_KAI7839639.1 [0] → H2O [cytoplasm] + prenyl diphosphate [cytoplasm] + 2 Oxidized-ferredoxins [cytoplasm]
   Genes: KAI7835626.1

2. 2-C-methyl-D-erythritol 4-phosphate cytidylyltransferase;4-diphosphocytidyl-2C-methyl-D-erythritol synthase (2.7.7.60-RXN), EC 2.7.7.60
   H+ [chloroplast] + 2-C-methyl-D-erythritol 4-phosphate [chloroplast] + CTP [chloroplast] + 4.94631e-05 prot_KAI7846055.1 [0] → 4-(cytidine 5'-diphospho)-2-C-methyl-D-erythritol [chloroplast] + diphosphate [chloroplast]
   Genes: KAI7841727.1

3. 4-diphosphocytidyl-2-C-methyl-D-erythritol kinase;4-(cytidine 5'-diphospho)-2-C-methyl-D-erythritol kinase (2.7.1.148-RXN), EC 2.7.1.148
   ATP [mitochondrion] + 4-(cytidine 5'-diphospho)-2-C-methyl-D-erythritol [mitochondrion] + 0.000114286 prot_KAI7844367.1 [0] → 2-phospho-4-(cytidine 5'-diphospho)-2-C-methyl-D-erythritol [mitochondrion] + ADP [mitochondrion] + H+ [mitochondrion]
   Genes: KAI7843240.1

4. 1-deoxy-D-xylulose-5-phosphate synthase;1-deoxyxylulose-5-phosphate synthase;1-deoxy-D-xylulose 5-phosphate synthase (DXS-RXN), EC 2.2.1.7
   H+ [cytoplasm] + D-glyceraldehyde 3-phosphate [cytoplasm] + pyruvate [cytoplasm] + 5.7044e-05 prot_KAI7845588.1 [0] → CO2 [cytoplasm] + 1-deoxy-D-xylulose 5-phosphate [cytoplasm]
   Genes: KAI7845549.1

5. isopentenyl-diphosphate:NAD(P)+ oxidoreductase (ISPH2-RXN), EC 1.17.7.4
   (E)-4-hydroxy-3-methylbut-2-en-1-yl diphosphate [cytoplasm] + 2 H+ [cytoplasm] + 2 Reduced-ferredoxins [cytoplasm] + 2.64486e-05 prot_KAI7846180.1 [0] → H2O [cytoplasm] + 2 Oxidized-ferredoxins [cytoplasm] + isopentenyl diphosphate [cytoplasm]
   Genes: KAI7835626.1

6. 2C-methyl-D-erythritol 2,4-cyclodiphosphate synthase;2-C-methyl-D-erythritol 2,4-cyclodiphosphate synthase (RXN0-302), EC 4.6.1.12
   2-phospho-4-(cytidine 5'-diphospho)-2-C-methyl-D-erythritol → 2-C-methyl-D-erythritol-2,4-cyclodiphosphate + CMP  (chloroplast)
   Genes: KAI7837806.1

7. 1-deoxy-D-ribulose 5-phosphate reductoisomerase;1-deoxy-D-xylulose 5-phosphate reductoisomerase (DXPREDISOM-RXN_r), EC 1.1.1.267
   1-deoxy-D-xylulose 5-phosphate + H+ + NADPH → 2-C-methyl-D-erythritol 4-phosphate + NADP+  (mitochondrion)
   Genes: KAI7840335.1

Genes: KAI7835626.1, KAI7841727.1, KAI7843240.1, KAI7845549.1, KAI7837806.1, KAI7840335.1